Folate metabolism in Clostridium disporicum 2789STDY5608827
Subsystem of AGORA2 Clostridium disporicum 2789STDY5608827, a genome-scale metabolic model of Clostridium disporicum 2789STDY5608827, version 2.01. It holds 21 reactions and 15 genes.

reaction | equation | compartment | EC | gene rule | PMID
ADCS: 4-amino-4-deoxychorismate synthase | chorismate + L-glutamine → 4-amino-4-deoxychorismate + L-glutamate | cytosol | 2.6.1.85 | ARA36_RS02710 or ARA36_RS15960 or ARA36_RS02715 | -
ADCL: 4-aminobenzoate synthase | 4-amino-4-deoxychorismate → 4-Aminobenzoate + H+ + Pyruvate | cytosol | 4.1.3.38 | ARA36_RS02720 | -
DHPS: dihydropteroate synthase | 2-Amino-4-hydroxy-6-hydroxymethyl-7,8-dihydropteridine + 4-Aminobenzoate → Dihydropteroate + H2O | cytosol | 2.5.1.15 | ARA36_RS02735 | -
DHFS: dihydrofolate synthase | ATP + Dihydropteroate + L-glutamate → ADP + 7,8-Dihydrofolate + H+ + phosphate | cytosol | 6.3.2.12 | ARA36_RS00015 and ARA36_RS00015 | -
DHFOR2: dihydrofolate reductase | 7,8-Dihydrofolate + NADP+ ⇌ Folate + NADPH | cytosol | 1.5.1.3 | ARA36_RS13710 | -
DHFR: Dihydrofolate Reductase | 7,8-Dihydrofolate + H+ + NADPH ⇌ NADP+ + 5,6,7,8-Tetrahydrofolate | cytosol | 1.5.1.3 | ARA36_RS13710 | -
FPGS_tm: TetrahydrofolateL-glutamate gamma-ligase (ADP-forming) | ATP + L-glutamate + 5,6,7,8-Tetrahydrofolate → ADP + H+ + phosphate + Tetrahydrofolyl-[Glu](2) | cytosol | 6.3.2.17 | ARA36_RS00015 and ARA36_RS00015 | -
FTHFL: Formate-Tetrahydrofolate Ligase | ATP + Formate + 5,6,7,8-Tetrahydrofolate → 10-Formyltetrahydrofolate + ADP + phosphate | cytosol | 6.3.2.17 | ARA36_RS16035 | -
FPGS7: Folylpolyglutamate Synthetase (10Fthf) | 10-Formyltetrahydrofolate + ATP + 4 L-glutamate → 10-formyltetrahydrofolate-[Glu](5) + ADP + 3 H2O + H+ + phosphate | cytosol | 6.3.2.17 | ARA36_RS00015 and ARA36_RS00015 | -
MTHFC: Methenyltetrahydrofolate Cyclohydrolase | H2O + 5,10-Methenyltetrahydrofolate ⇌ 10-Formyltetrahydrofolate + H+ | cytosol | 3.5.4.9 | ARA36_RS16035 or (ARA36_RS02435 and ARA36_RS02435) | -
FOLD3: dihydropteroate synthase | 2-Amino-4-hydroxy-6-hydroxymethyl-7,8-dihydropteridine diphosphate + 4-Aminobenzoate → Dihydropteroate + Diphosphate | cytosol | 2.5.1.15 | ARA36_RS02735 | -
AKP1: alkaline phosphatase (Dihydroneopterin) | 7,8-dihydroneopterin 3-triphosphate(4-) + 3 H2O → Dihydroneopterin + 2 H+ + 3 phosphate | cytosol | 3.1.3.1 | ARA36_RS13050 or ARA36_RS02730 | -
DHNPA: dihydroneopterin aldolase | Dihydroneopterin → 2-Amino-4-hydroxy-6-hydroxymethyl-7,8-dihydropteridine + glycolaldehyde | cytosol | 4.1.2.25 | ARA36_RS02740 | -
HPPK: 2-amino-4-hydroxy-6-hydroxymethyldihydropteridine diphosphokinase | 2-Amino-4-hydroxy-6-hydroxymethyl-7,8-dihydropteridine + ATP → 2-Amino-4-hydroxy-6-hydroxymethyl-7,8-dihydropteridine diphosphate + AMP + H+ | cytosol | 2.7.6.3 | ARA36_RS02740 | -
FTHFCL: 5-Formethyltetrahydrofolate Cyclo-Ligase | 5-formyltetrahydrofolate(2-) + ATP → ADP + 5,10-Methenyltetrahydrofolate + phosphate | cytosol | 6.3.3.2 | ARA36_RS08915 | -
MTHFD: Methylenetetrahydrofolate Dehydrogenase (NADP) | 5,10-Methylenetetrahydrofolate + NADP+ ⇌ 5,10-Methenyltetrahydrofolate + NADPH | cytosol | 1.5.1.5 | ARA36_RS02435 and ARA36_RS02435 | -
METFR: methylenetetrahydrofolate reductase NADPH2 | 5-Methyltetrahydrofolate + NADP+ ⇌ 2 H+ + 5,10-Methylenetetrahydrofolate + NADPH | cytosol | 1.5.1.20 | ARA36_RS12710 | -
r0120: GTP 7, 8-8, 9-Dihydrolase | GTP + H2O → Formamidopyrimidine nucleoside triphosphate | cytosol | 3.5.4.16 | ARA36_RS02725 | -
r0775: Formamidopyrimidine Nucleoside Triphosphate 7, 8-8, 9-Dihydrolase | Formamidopyrimidine nucleoside triphosphate + H2O → 2,5-Diaminopyrimidine nucleoside triphosphate + Formate + H+ | cytosol | 3.5.4.16 | ARA36_RS02725 | -
r0777: GTP 7, 8-8, 9-Dihydrolase | 2,5-Diaminopyrimidine nucleoside triphosphate → 2,5-Diamino-6-(5-triphosphoryl-3,4-trihydroxy-2-oxopentyl)- amino-4-oxopyrimidine | cytosol | 3.5.4.16 | ARA36_RS02725 | -
r0708: 2-Amino-4-Hydroxy-6- (Erythro-1, 2, 3-Trihydroxypropyl) Dihydropteridine Triphosphate 7, 8-8, 9-Dihydrolase | 7,8-dihydroneopterin 3-triphosphate(4-) + H2O → 2,5-Diamino-6-(5-triphosphoryl-3,4-trihydroxy-2-oxopentyl)- amino-4-oxopyrimidine | cytosol | 3.5.4.16 | ARA36_RS02725 | -

Genes: ARA36_RS02720, ARA36_RS02710, ARA36_RS15960, ARA36_RS02715, ARA36_RS13050, ARA36_RS02730, ARA36_RS13710, ARA36_RS00015, ARA36_RS02740, ARA36_RS02735, ARA36_RS08915, ARA36_RS16035, ARA36_RS12710, ARA36_RS02435, ARA36_RS02725